One subsystem of Path2Models BMID000000140701, a genome-scale metabolic model of Drosophila yakuba: 31 reactions and 29 genes.
The model assigns no subsystems; reactions are grouped by the KEGG pathway of their KEGG reaction, so a group may be only a fragment of its pathway. Arrows are two-way because the pipeline did not curate directions.

1. hexadecanoyl-CoA:NADP+ trans-2-oxidoreductase, EC 1.3.1.38, 1.3.1.8
   H(+) + (E)-hexadec-2-enoyl-CoA + NADPH ⇌ NADP(+) + palmitoyl-CoA  (intracellular)
   Genes: LOC6529896 [Dyak_GE13334] or ACOX1 [Dyak_GE11899] or Acadvl [Dyak_GE12038] or Acox57D-p [Dyak_GE12194] or Acox57D-d [Dyak_GE12195] or LOC6529699 [Dyak_GE12655] or LOC6525478 [Dyak_GE15692] or Acox3 [Dyak_GE18444] or Mcad [Dyak_GE21636]

2. trans-Tetradec-2-enoyl-CoA reductase, EC 1.3.1.38, 1.3.1.8
   H(+) + NADPH + trans-tetradec-2-enoyl-CoA ⇌ myristoyl-CoA(4-) + NADP(+)  (intracellular)
   Genes: LOC6529896 [Dyak_GE13334] or ACOX1 [Dyak_GE11899] or Acadvl [Dyak_GE12038] or Acox57D-p [Dyak_GE12194] or Acox57D-d [Dyak_GE12195] or LOC6529699 [Dyak_GE12655] or LOC6525478 [Dyak_GE15692] or Acox3 [Dyak_GE18444] or Mcad [Dyak_GE21636]

3. trans-Dodec-2-enoyl-CoA reductase, EC 1.3.1.38, 1.3.1.8
   H(+) + NADPH + trans-dodec-2-enoyl-CoA(4-) ⇌ lauroyl-CoA(4-) + NADP(+)  (intracellular)
   Genes: LOC6529896 [Dyak_GE13334] or ACOX1 [Dyak_GE11899] or Acox57D-p [Dyak_GE12194] or Acox57D-d [Dyak_GE12195] or LOC6529699 [Dyak_GE12655] or LOC6525478 [Dyak_GE15692] or Acox3 [Dyak_GE18444] or Mcad [Dyak_GE21636]

4. Lauroyl-CoA:acetyl-CoA C-acyltransferase, EC 2.3.1.155, 2.3.1.16, 2.3.1.9
   CoA + 3-oxotetradecanoyl-CoA ⇌ acetyl-CoA(4-) + lauroyl-CoA(4-)  (intracellular)
   Genes: Mtpbeta [Dyak_GE11519] or yip2 [Dyak_GE18877]

5. myristoyl-CoA:acetylCoA C-myristoyltransferase, EC 2.3.1.155, 2.3.1.16, 2.3.1.9
   CoA + 3-oxopalmitoyl-CoA(4-) ⇌ acetyl-CoA(4-) + myristoyl-CoA(4-)  (intracellular)
   Genes: Mtpbeta [Dyak_GE11519] or yip2 [Dyak_GE18877]

6. Decanoyl-CoA:acetyl-CoA C-acyltransferase, EC 2.3.1.155, 2.3.1.16, 2.3.1.9
   CoA + 3-oxolauroyl-CoA ⇌ acetyl-CoA(4-) + decanoyl-CoA  (intracellular)
   Genes: Mtpbeta [Dyak_GE11519] or yip2 [Dyak_GE18877]

7. Octanoyl-CoA:acetyl-CoA C-acyltransferase, EC 2.3.1.155, 2.3.1.16, 2.3.1.9
   CoA + 3-oxodecanoyl-CoA ⇌ acetyl-CoA(4-) + octanoyl-CoA(4-)  (intracellular)
   Genes: Mtpbeta [Dyak_GE11519] or yip2 [Dyak_GE18877]

8. Hexanoyl-CoA:acetyl-CoA C-acyltransferase, EC 2.3.1.155, 2.3.1.16, 2.3.1.9
   CoA + 3-oxooctanoyl-CoA ⇌ acetyl-CoA(4-) + hexanoyl-CoA  (intracellular)
   Genes: Mtpbeta [Dyak_GE11519] or yip2 [Dyak_GE18877]

9. butanoyl-CoA:acetyl-CoA C-butanoyltransferase, EC 2.3.1.155, 2.3.1.16, 2.3.1.9
   CoA + 3-oxohexanoyl-CoA ⇌ acetyl-CoA(4-) + butanoyl-CoA  (intracellular)
   Genes: Mtpbeta [Dyak_GE11519] or yip2 [Dyak_GE18877] or Acat1 [Dyak_GE17503] or Acat2 [Dyak_GE21141]

10. Acyl-CoA:acetyl-CoA C-acyltransferase, EC 2.3.1.16
   CoA + 3-oxo-fatty acyl-CoA ⇌ acetyl-CoA(4-) + acyl-CoA  (intracellular)
   Genes: Mtpbeta [Dyak_GE11519] or yip2 [Dyak_GE18877]

11. acyl-CoA:NADP+ 2-oxidoreductase, EC 1.3.1.37, 1.3.1.38, 1.3.1.8, 1.3.1.93
   H(+) + trans-2,3-didehydroacyl-CoA + NADPH ⇌ acyl-CoA + NADP(+)  (intracellular)
   Genes: Sc2 [Dyak_GE21388] or LOC6529896 [Dyak_GE13334]

12. acyl-CoA:malonyl-CoA C-acyltransferase (decarboxylating), EC 2.3.1.199
   CoA + CO(2) + 3-oxo-fatty acyl-CoA ⇌ malonyl-CoA(5-) + acyl-CoA  (intracellular)
   Genes: LOC6533663 [Dyak_GE20238] or LOC6533662 [Dyak_GE20239]

13. trans-Dec-2-enoyl-CoA reductase, EC 1.3.1.38, 1.3.1.8
   H(+) + trans-dec-2-enoyl-CoA + NADPH ⇌ decanoyl-CoA + NADP(+)  (intracellular)
   Genes: LOC6529896 [Dyak_GE13334] or ACOX1 [Dyak_GE11899] or Acox57D-p [Dyak_GE12194] or Acox57D-d [Dyak_GE12195] or LOC6529699 [Dyak_GE12655] or LOC6525478 [Dyak_GE15692] or Acox3 [Dyak_GE18444] or Mcad [Dyak_GE21636]

14. trans-Oct-2-enoyl-CoA reductase, EC 1.3.1.38, 1.3.1.8
   H(+) + NADPH + trans-oct-2-enoyl-CoA ⇌ octanoyl-CoA(4-) + NADP(+)  (intracellular)
   Genes: LOC6529896 [Dyak_GE13334] or ACOX1 [Dyak_GE11899] or Acox57D-p [Dyak_GE12194] or Acox57D-d [Dyak_GE12195] or LOC6529699 [Dyak_GE12655] or LOC6525478 [Dyak_GE15692] or Acox3 [Dyak_GE18444] or Mcad [Dyak_GE21636]

15. trans-Hex-2-enoyl-CoA reductase, EC 1.3.1.38, 1.3.1.8
   H(+) + NADPH + trans-hex-2-enoyl-CoA ⇌ NADP(+) + hexanoyl-CoA  (intracellular)
   Genes: LOC6529896 [Dyak_GE13334] or ACOX1 [Dyak_GE11899] or Acox57D-p [Dyak_GE12194] or Acox57D-d [Dyak_GE12195] or LOC6529699 [Dyak_GE12655] or LOC6525478 [Dyak_GE15692] or Acox3 [Dyak_GE18444] or Mcad [Dyak_GE21636] or Dyak_GE22545 or LOC6535022 [Dyak_GE22549] or Arc42 [Dyak_GE25631]

16. (3R)-3-Hydroxyacyl-CoA:NADP+ oxidoreductase, EC 1.1.1.330, 1.1.1.36
   H(+) + NADPH + 3-oxo-fatty acyl-CoA ⇌ NADP(+) + (R)-3-hydroxyacyl-CoA  (intracellular)
   Genes: spidey [Dyak_GE15745]

17. Palmitoyl-CoA hydrolase, EC 3.1.2.2, 3.1.2.22
   H2O + palmitoyl-CoA ⇌ H(+) + palmitate + CoA  (intracellular)
   Genes: Ppt1 [Dyak_GE17436] or Ppt2 [Dyak_GE18522] or bgm [Dyak_GE19019] or Acsl [Dyak_GE19217] or LOC6535026 [Dyak_GE22550] or Dyak_GE22800

18. (S)-3-Hydroxyhexadecanoyl-CoA hydro-lyase, EC 4.2.1.17, 4.2.1.74
   H2O + (E)-hexadec-2-enoyl-CoA ⇌ (S)-3-hydroxypalmitoyl-CoA  (intracellular)
   Genes: Mtpalpha [Dyak_GE10479] or Echs1 [Dyak_GE13337]

19. (S)-3-Hydroxyhexadecanoyl-CoA:NAD+ oxidoreductase, EC 1.1.1.211, 1.1.1.35
   H(+) + NADH(2-) + 3-oxopalmitoyl-CoA(4-) ⇌ NAD(+) + (S)-3-hydroxypalmitoyl-CoA  (intracellular)
   Genes: Mtpalpha [Dyak_GE10479]

20. (S)-3-Hydroxytetradecanoyl-CoA:NAD+ oxidoreductase, EC 1.1.1.211, 1.1.1.35
   H(+) + NADH(2-) + 3-oxotetradecanoyl-CoA ⇌ (S)-3-hydroxytetradecanoyl-CoA + NAD(+)  (intracellular)
   Genes: Mtpalpha [Dyak_GE10479]

21. (S)-3-Hydroxytetradecanoyl-CoA hydro-lyase, EC 4.2.1.17, 4.2.1.74
   H2O + trans-tetradec-2-enoyl-CoA ⇌ (S)-3-hydroxytetradecanoyl-CoA  (intracellular)
   Genes: Mtpalpha [Dyak_GE10479] or Echs1 [Dyak_GE13337]

22. (S)-3-hydroxydodecanoyl-CoA:NAD+ oxidoreductase, EC 1.1.1.211, 1.1.1.35
   H(+) + NADH(2-) + 3-oxolauroyl-CoA ⇌ (S)-3-hydroxylauroyl-CoA + NAD(+)  (intracellular)
   Genes: Mtpalpha [Dyak_GE10479]

23. (S)-3-Hydroxydodecanoyl-CoA hydro-lyase, EC 4.2.1.17, 4.2.1.74
   H2O + trans-dodec-2-enoyl-CoA(4-) ⇌ (S)-3-hydroxylauroyl-CoA  (intracellular)
   Genes: Mtpalpha [Dyak_GE10479] or Echs1 [Dyak_GE13337]

24. (S)-hydroxydecanoyl-CoA:NAD+ oxidoreductase, EC 1.1.1.211, 1.1.1.35
   H(+) + NADH(2-) + 3-oxodecanoyl-CoA ⇌ (S)-3-hydroxydecanoyl-CoA + NAD(+)  (intracellular)
   Genes: Mtpalpha [Dyak_GE10479]

25. (S)-Hydroxydecanoyl-CoA hydro-lyase, EC 4.2.1.17, 4.2.1.74
   H2O + trans-dec-2-enoyl-CoA ⇌ (S)-3-hydroxydecanoyl-CoA  (intracellular)
   Genes: Mtpalpha [Dyak_GE10479] or Echs1 [Dyak_GE13337]

26. (S)-hydroxyoctanoyl-CoA:NAD+ oxidoreductase, EC 1.1.1.211, 1.1.1.35
   H(+) + NADH(2-) + 3-oxooctanoyl-CoA ⇌ (S)-3-hydroxyoctanoyl-CoA + NAD(+)  (intracellular)
   Genes: Mtpalpha [Dyak_GE10479]

27. (S)-Hydroxyoctanoyl-CoA hydro-lyase, EC 4.2.1.17, 4.2.1.74
   H2O + trans-oct-2-enoyl-CoA ⇌ (S)-3-hydroxyoctanoyl-CoA  (intracellular)
   Genes: Mtpalpha [Dyak_GE10479] or Echs1 [Dyak_GE13337]

28. (S)-hydroxyhexanoyl-CoA:NAD+ oxidoreductase, EC 1.1.1.211, 1.1.1.35
   H(+) + NADH(2-) + 3-oxohexanoyl-CoA ⇌ (S)-3-hydroxyhexanoyl-CoA + NAD(+)  (intracellular)
   Genes: Mtpalpha [Dyak_GE10479]

29. (S)-Hydroxyhexanoyl-CoA hydro-lyase, EC 4.2.1.-, 4.2.1.17, 4.2.1.74
   H2O + trans-hex-2-enoyl-CoA ⇌ (S)-3-hydroxyhexanoyl-CoA  (intracellular)
   Genes: Mtpalpha [Dyak_GE10479] or Echs1 [Dyak_GE13337]

30. (3S)-3-Hydroxyacyl-CoA:NAD+ oxidoreductase, EC 1.1.1.211, 1.1.1.35
   H(+) + NADH(2-) + 3-oxo-fatty acyl-CoA ⇌ NAD(+) + (S)-3-hydroxyacyl-CoA  (intracellular)
   Genes: Mtpalpha [Dyak_GE10479]

31. (3S)-3-Hydroxyacyl-CoA hydro-lyase, EC 4.2.1.134, 4.2.1.17, 4.2.1.74
   H2O + trans-2,3-didehydroacyl-CoA ⇌ (S)-3-hydroxyacyl-CoA  (intracellular)
   Genes: Hacd1 [Dyak_GE12555] or Mtpalpha [Dyak_GE10479] or Echs1 [Dyak_GE13337]

Subsystem: Fatty acid elongation